MapMan bin: Lipid metabolism > lipid degradation > glycerol metabolism > NAD-dependent glycerol-3-phosphate dehydrogenase
Species: Miscanthus sinensis
Database: MapMan bin assignment (PLAZA 5.0)
Identifier: 5.7.4.3
Parent bin: Lipid metabolism > lipid degradation > glycerol metabolism

Genes assigned to this bin (6):
Misin16G186500, Misin06G286900, Misin06G286400, Misin06G408500, Misin17G186500, Misin05G397000
